Nucleotides and nucleic acids in Actinopolymorpha cephalotaxi CPCC 202808
Subsystem of EMBL GEMs Actinopolymorpha cephalotaxi CPCC 202808, a genome-scale metabolic model of Actinopolymorpha cephalotaxi CPCC 202808. It holds 6 reactions and 1 gene.
The model file names no subsystems; reactions are grouped by the subsystem or pathway that their identifiers have in BiGG, VMH, KEGG or MetaCyc, so a group may be only a fragment of its pathway.

reaction | equation | compartment | EC | gene rule | PMID
3  nucleotidase  3  AMP | H2O + 3'-AMP → Adenosine + Phosphate | cytosol | 3.1.3.6 | WP_092880752.1 | -
3  nucleotidase  3  UMP | H2O + 3'-UMP → Phosphate + Uridine | cytosol | 3.1.3.6 | WP_092880752.1 | -
3  nucleotidase  3  cMP | H2O + 3'-cmp → Cytidine + Phosphate | cytosol | 3.1.3.6 | WP_092880752.1 | -
3  nucleotidase  guanosine 3  phosphate | H2O + 3'-GMP → Guanosine + Phosphate | cytosol | 3.1.3.6 | WP_092880752.1 | -
Deoxycytidine kinase | ATP + Deoxycytidine → ADP + DCMP + H+ | cytosol | 2.7.1.145, 2.7.1.213, 2.7.1.74 | - | -
Uricase | 2 H2O + O2 + Urate → Allantoin + CO2 + Hydrogen peroxide | cytosol | 1.7.3.3 | - | -